Pyruvate metabolism in Bacillus thuringiensis HD571
Subsystem of AGORA2 Bacillus thuringiensis HD571, a genome-scale metabolic model of Bacillus thuringiensis HD571, version 2.01. It holds 17 reactions and 27 genes.

1. aldehyde dehydrogenase (aminoacetaldehyde, nad[c]) (AACGLYDH), EC 1.2.1.3
   Aminoacetaldehyde + H2O + NAD+ ⇌ Glycine + 2 H+ + NADH  (cytosol)
   Genes: Bacillus_thuringiensis_HD571__.RAST.CDS.4421 or Bacillus_thuringiensis_HD571__.RAST.CDS.1207

2. acetate kinase (ACKr), EC 2.7.2.1
   Acetate + ATP ⇌ Acetyl phosphate + ADP  (cytosol)
   Genes: Bacillus_thuringiensis_HD571__.RAST.CDS.2323

3. phosphotransacetylase (PTAr), EC 2.3.1.8
   Acetyl-CoA + phosphate ⇌ Acetyl phosphate + CoA  (cytosol)
   Genes: Bacillus_thuringiensis_HD571__.RAST.CDS.3068

4. 2-Oxogluterate synthase (AKGS), EC 1.2.4.2, 1.8.1.4, 2.3.1.61
   CO2 + NADH + Succinyl-CoA → 2-Oxoglutarate + CoA + NAD+  (cytosol)
   Genes: Bacillus_thuringiensis_HD571__.RAST.CDS.4369 or Bacillus_thuringiensis_HD571__.RAST.CDS.4368

5. alcohol dehydrogenase (glycerol) (ALCD19), EC 1.1.1.1
   D-Glyceraldehyde + H+ + NADH ⇌ Glycerol + NAD+  (cytosol)
   Genes: Bacillus_thuringiensis_HD571__.RAST.CDS.5353 or Bacillus_thuringiensis_HD571__.RAST.CDS.312 or Bacillus_thuringiensis_HD571__.RAST.CDS.2041

6. alcohol dehydrogenase (butanol) (ALCD4), EC 1.1.1.-
   butanol + NAD+ ⇌ Butanal + H+ + NADH  (cytosol)
   Genes: Bacillus_thuringiensis_HD571__.RAST.CDS.1374 and unknown gene

7. L-Lactate dehydrogenase, irreversible (L_LACD)
   2 Ferricytochrome c + L-lactate → 2 Ferrocytochrome C + 2 H+ + Pyruvate  (cytosol)
   Genes: Bacillus_thuringiensis_HD571__.RAST.CDS.5005 or Bacillus_thuringiensis_HD571__.RAST.CDS.2680 or Bacillus_thuringiensis_HD571__.RAST.CDS.2573

8. pyruvate formate lyase (PFL), EC 2.3.1.54
   CoA + Pyruvate → Acetyl-CoA + Formate  (cytosol)
   Genes: Bacillus_thuringiensis_HD571__.RAST.CDS.3634 or Bacillus_thuringiensis_HD571__.RAST.CDS.3635

9. acetaldehyde dehydrogenase (acetylating) (ACALD), EC 1.2.1.10
   Acetaldehyde + CoA + NAD+ ⇌ Acetyl-CoA + H+ + NADH  (cytosol)
   Genes: Bacillus_thuringiensis_HD571__.RAST.CDS.2041

10. Acetyl-CoA:carbon-dioxide ligase (ADP-forming) (ACCOACL), EC 6.4.1.2
   Acetyl-CoA + Carboxybiotin-carboxyl-carrier protein → Holocarboxylase (biotin covalent bound to Lys residue of apoC) + Malonyl-CoA  (cytosol)
   Genes: Bacillus_thuringiensis_HD571__.RAST.CDS.2281 and Bacillus_thuringiensis_HD571__.RAST.CDS.2282

11. pyruvate decarboxylase (PYRDC), EC 4.1.1.1
   H+ + Pyruvate → Acetaldehyde + CO2  (cytosol)
   Genes: Bacillus_thuringiensis_HD571__.RAST.CDS.130 or Bacillus_thuringiensis_HD571__.RAST.CDS.129 or Bacillus_thuringiensis_HD571__.RAST.CDS.146

12. L-Lactate dehydrogenase (ubiquinone) (L_LACD2), EC 1.1.2.3
   L-lactate + Ubiquinone-8 → Pyruvate + Ubiquinol-8  (cytosol)
   Genes: Bacillus_thuringiensis_HD571__.RAST.CDS.5005 or Bacillus_thuringiensis_HD571__.RAST.CDS.2680 or Bacillus_thuringiensis_HD571__.RAST.CDS.2573

13. L-Lactate dehydrogenase (menaquinone) (L_LACD3), EC 1.1.2.3
   L-lactate + Menaquinone 8 → Menaquinol 8 + Pyruvate  (cytosol)
   Genes: Bacillus_thuringiensis_HD571__.RAST.CDS.2680 or Bacillus_thuringiensis_HD571__.RAST.CDS.2573 or Bacillus_thuringiensis_HD571__.RAST.CDS.5005

14. Malic Enzyme (NADP) (ME2), EC 1.1.1.40
   L-malate + NADP+ → CO2 + NADPH + Pyruvate  (cytosol)
   Genes: Bacillus_thuringiensis_HD571__.RAST.CDS.3714 or Bacillus_thuringiensis_HD571__.RAST.CDS.2284

15. Methylglyoxal Synthase (MGSA), EC 4.2.3.3
   Dihydroxyacetone phosphate → methylglyoxal + phosphate  (cytosol)
   Genes: Bacillus_thuringiensis_HD571__.RAST.CDS.4669

16. Lactoylglutathione Lyase (LGTHL), EC 4.4.1.5
   Reduced glutathione + methylglyoxal → (R)-S-lactoylglutathionate(1-)  (cytosol)
   Genes: Bacillus_thuringiensis_HD571__.RAST.CDS.3941 or Bacillus_thuringiensis_HD571__.RAST.CDS.2884 or Bacillus_thuringiensis_HD571__.RAST.CDS.832

17. Hydroxyacylglutathione Hydrolase (GLYOX), EC 3.1.2.6
   H2O + (R)-S-lactoylglutathionate(1-) → Reduced glutathione + H+ + D-lactate  (cytosol)
   Genes: Bacillus_thuringiensis_HD571__.RAST.CDS.1808

Genes: Bacillus_thuringiensis_HD571__.RAST.CDS.4421, Bacillus_thuringiensis_HD571__.RAST.CDS.1207, Bacillus_thuringiensis_HD571__.RAST.CDS.2041, Bacillus_thuringiensis_HD571__.RAST.CDS.2281, Bacillus_thuringiensis_HD571__.RAST.CDS.2282, Bacillus_thuringiensis_HD571__.RAST.CDS.2323, Bacillus_thuringiensis_HD571__.RAST.CDS.4369, Bacillus_thuringiensis_HD571__.RAST.CDS.4368, Bacillus_thuringiensis_HD571__.RAST.CDS.5353, Bacillus_thuringiensis_HD571__.RAST.CDS.312, Bacillus_thuringiensis_HD571__.RAST.CDS.1374, Bacillus_thuringiensis_HD571__.RAST.CDS.1808, Bacillus_thuringiensis_HD571__.RAST.CDS.3941, Bacillus_thuringiensis_HD571__.RAST.CDS.2884, Bacillus_thuringiensis_HD571__.RAST.CDS.832, Bacillus_thuringiensis_HD571__.RAST.CDS.5005, Bacillus_thuringiensis_HD571__.RAST.CDS.2680, Bacillus_thuringiensis_HD571__.RAST.CDS.2573, Bacillus_thuringiensis_HD571__.RAST.CDS.3714, Bacillus_thuringiensis_HD571__.RAST.CDS.2284, Bacillus_thuringiensis_HD571__.RAST.CDS.4669, Bacillus_thuringiensis_HD571__.RAST.CDS.3634, Bacillus_thuringiensis_HD571__.RAST.CDS.3635, Bacillus_thuringiensis_HD571__.RAST.CDS.3068, Bacillus_thuringiensis_HD571__.RAST.CDS.130, Bacillus_thuringiensis_HD571__.RAST.CDS.129, Bacillus_thuringiensis_HD571__.RAST.CDS.146